# Relaxin signaling pathway - Bos javanicus (banteng)
KEGG pathway bjv04926
Organism: Bos javanicus (banteng) (Eukaryotes > Animals > Mammals > Artiodactyla)
Projected from a reference pathway through KEGG orthologs, so not all of it need apply to this organism.
Only part of this genome's gene assignments is listed here.
Class: Organismal Systems > Endocrine system

## Interactions and regulation (reference wiring, genes placed by orthology)
  Key: -> activation, -| inhibition, => induced expression, =| repressed expression, --- binding, -+- dissociation, ..> indirect effect, -/- lost interaction, ... state change.
  RXFP1 --- GNAS/133259478 [GNAS]; GNAI2/GNAI3/GNAI1
  GNAS/133259478 [GNAS] -> ADCY5
  GNAS/133259478 [GNAS] --- GNB1 group (GNB1, GNB5, GNG5, GNG7, GNG10, GNG11, GNG13)
  ADCY5 -> 3',5'-Cyclic AMP
  3',5'-Cyclic AMP -> PRKACB/PRKACA
  PRKACB/PRKACA -> CREB1 group (CREB1, ATF4, CREB3L1, CREB3L4, CREB3L2, CREB3L3, CREB3, CREB5, ATF6B); NFKBIA (phosphorylation)
  CREB1 group => VEGFB/VEGFC/VEGFD
  NFKBIA -+- NFKB1/RELA
  NFKB1/RELA => VEGFB/VEGFC/VEGFD; NOS2; MMP2
  GNB1 group -> PIK3CD group (PIK3CD, PIK3CA, PIK3CB, PIK3R1, PIK3R3, PIK3R2)
  PIK3CD group -> Phosphatidylinositol-3,4,5-trisphosphate
  PIK3CD group -> RAF1 (indirect effect)
  Phosphatidylinositol-3,4,5-trisphosphate -> AKT3/AKT2/AKT1
  AKT3/AKT2/AKT1 -> NOS3 (phosphorylation)
  NOS3 -> Nitric oxide
  Nitric oxide => MMP1/133261632 [MMP1]; MMP2 (indirect effect)
  Nitric oxide -| SMAD2
  SMAD2 => COL1A1 group (COL1A1, COL1A2, COL4A4, COL4A3, COL4A6, COL4A5, COL4A2, COL4A1)
  RAF1 -> MAP2K1/MAP2K2 (phosphorylation)
  MAP2K1/MAP2K2 -> MAPK1/MAPK3 (phosphorylation)
  MAPK1/MAPK3 => VEGFB/VEGFC/VEGFD; MMP2; NOS1 (indirect effect)
  GNAI2/GNAI3/GNAI1 --- GNB1 group
  MMP2 -> EDN1
  NOS1 -> Nitric oxide
  NOS2 -> Nitric oxide
  TGFBR2 -> SMAD2
  GNAS/133259478 [GNAS] -> ADCY1 group (ADCY1, ADCY2, ADCY3, ADCY4, ADCY5, ADCY6, ADCY7, ADCY8, ADCY9)
  ADCY1 group -> 3',5'-Cyclic AMP
  RLN3 -> RXFP3/133234306 [RXFP3]
  RXFP3/133234306 [RXFP3] --- GNAI2/GNAI3/GNAI1; ARRB1/ARRB2
  RXFP3/133234306 [RXFP3] -> EGFR (indirect effect)
  GNAI2/GNAI3/GNAI1 -| ADCY1 group
  GNB1 group -> PLCB3 group (PLCB3, PLCB2, PLCB1, PLCB4)
  PLCB3 group -> PRKCA (indirect effect)
  PRKCA -> NFKBIA (indirect effect)
  PRKCA -> MAP2K4/MAP2K7; KRAS/NRAS
  KRAS/NRAS -> RAF1
  MAPK1/MAPK3 -> JUN/FOS
  MAP2K4/MAP2K7 -> MAPK14 group (MAPK14, MAPK13, MAPK12, MAPK11); MAPK8/MAPK10/MAPK9 (phosphorylation)
  MAPK8/MAPK10/MAPK9 -> JUN/FOS (phosphorylation)
  MAPK14 group -> JUN/FOS (phosphorylation)
  EGFR -> GRB2
  GRB2 -> SHC1 group (SHC1, SHC2, SHC3, SHC4)
  SHC1 group -> SOS2/SOS1
  SOS2/SOS1 -> KRAS/NRAS
  PLCB3 group -> D-myo-Inositol 1,4,5-trisphosphate; Diacylglycerol

## Genes
  PIK3CD (133227815): phosphatidylinositol-4,5-bisphosphate 3-kinase catalytic subunit alpha/beta/delta [K00922; EC 2.7.1.153]
  PIK3CA (133246704): phosphatidylinositol-4,5-bisphosphate 3-kinase catalytic subunit alpha/beta/delta [K00922; EC 2.7.1.153]
  PIK3CB (133249688): phosphatidylinositol-4,5-bisphosphate 3-kinase catalytic subunit alpha/beta/delta [K00922; EC 2.7.1.153]
  MMP1 (133261631): matrix metalloproteinase-1 (interstitial collagenase) [K01388; EC 3.4.24.7]
  133261632: matrix metalloproteinase-1 (interstitial collagenase) [K01388; EC 3.4.24.7]
  MMP2 (133230186): matrix metalloproteinase-2 (gelatinase A) [K01398; EC 3.4.24.24]
  NFKB1 (133249306): nuclear factor NF-kappa-B p105 subunit [K02580]
  PIK3R1 (133233505): phosphoinositide-3-kinase regulatory subunit alpha/beta/delta [K02649]
  PIK3R3 (133244661): phosphoinositide-3-kinase regulatory subunit alpha/beta/delta [K02649]
  PIK3R2 (133250392): phosphoinositide-3-kinase regulatory subunit alpha/beta/delta [K02649]
  PRKCA (133232989): classical protein kinase C alpha type [K02677; EC 2.7.11.13]
  SOS2 (133255258): son of sevenless [K03099]
  SOS1 (133256909): son of sevenless [K03099]
  RXFP1 (133228670): relaxin family peptide receptor 1 [K04306]
  PRKACB (133244383): protein kinase A [K04345; EC 2.7.11.11]
  PRKACA (133250541): protein kinase A [K04345; EC 2.7.11.11]
  EGFR (133234980): epidermal growth factor receptor [K04361; EC 2.7.10.1]
  GRB2 (133232885): growth factor receptor-bound protein 2 [K04364]
  RAF1 (133235543): RAF proto-oncogene serine/threonine-protein kinase [K04366; EC 2.7.11.1]
  MAP2K1 (133255661): mitogen-activated protein kinase kinase 1 [K04368; EC 2.7.12.2]
  MAP2K2 (133250870): mitogen-activated protein kinase kinase 2 [K04369; EC 2.7.12.2]
  MAPK1 (133229177): mitogen-activated protein kinase 1/3 [K04371; EC 2.7.11.24]
  MAPK3 (133238450): mitogen-activated protein kinase 1/3 [K04371; EC 2.7.11.24]
  ATF4 (133248413): cyclic AMP-dependent transcription factor ATF-4 [K04374]
  FOS (133254987): proto-oncogene protein c-fos [K04379]
  TGFBR2 (133234995): TGF-beta receptor type-2 [K04388; EC 2.7.11.30]
  MAP2K4 (133232110): mitogen-activated protein kinase kinase 4 [K04430; EC 2.7.12.2]
  MAP2K7 (133250747): mitogen-activated protein kinase kinase 7 [K04431; EC 2.7.12.2]
  ARRB1 (133226856): beta-arrestin [K04439]
  ARRB2 (133232027): beta-arrestin [K04439]
  MAPK8 (133240572): mitogen-activated protein kinase 8/9/10 (c-Jun N-terminal kinase) [K04440; EC 2.7.11.24]
  MAPK10 (133249809): mitogen-activated protein kinase 8/9/10 (c-Jun N-terminal kinase) [K04440; EC 2.7.11.24]
  MAPK9 (133250268): mitogen-activated protein kinase 8/9/10 (c-Jun N-terminal kinase) [K04440; EC 2.7.11.24]
  MAPK14 (133236154): p38 MAP kinase [K04441; EC 2.7.11.24]
  MAPK13 (133236156): p38 MAP kinase [K04441; EC 2.7.11.24]
  MAPK12 (133248575): p38 MAP kinase [K04441; EC 2.7.11.24]
  MAPK11 (133248576): p38 MAP kinase [K04441; EC 2.7.11.24]
  JUN (133244514): transcription factor AP-1 [K04448]
  AKT3 (133227689): RAC serine/threonine-protein kinase [K04456; EC 2.7.11.1]
  AKT2 (133230605): RAC serine/threonine-protein kinase [K04456; EC 2.7.11.1]
  AKT1 (133234666): RAC serine/threonine-protein kinase [K04456; EC 2.7.11.1]
  SMAD2 (133237722): mothers against decapentaplegic homolog 2 [K04500]
  GNB1 (133227933): guanine nucleotide-binding protein G(I)/G(S)/G(T) subunit beta-1 [K04536]
  GNB5 (133254641): guanine nucleotide-binding protein subunit beta-5 [K04539]
  GNG5 (133244378): guanine nucleotide-binding protein G(I)/G(S)/G(O) subunit gamma-5 [K04542]
  GNG7 (133250926): guanine nucleotide-binding protein G(I)/G(S)/G(O) subunit gamma-7 [K04543]
  GNG10 (133253157): guanine nucleotide-binding protein G(I)/G(S)/G(O) subunit gamma-10 [K04545]
  GNG11 (133245833): guanine nucleotide-binding protein G(I)/G(S)/G(O) subunit gamma-11 [K04546]
  GNG13 (133238056): guanine nucleotide-binding protein G(I)/G(S)/G(O) subunit gamma-13 [K04547]
  GNAI2 (133235379): guanine nucleotide-binding protein G(i) subunit alpha [K04630]
  GNAI3 (133244154): guanine nucleotide-binding protein G(i) subunit alpha [K04630]
  GNAI1 (133245990): guanine nucleotide-binding protein G(i) subunit alpha [K04630]
  GNAS (133259475): guanine nucleotide-binding protein G(s) subunit alpha [K04632]
  133259478: guanine nucleotide-binding protein G(s) subunit alpha [K04632]
  NFKBIA (133233948): NF-kappa-B inhibitor alpha [K04734]
  RELA (133241457): transcription factor p65 [K04735]
  VEGFC (133239838): vascular endothelial growth factor C/D [K05449]
  VEGFD (133242099): vascular endothelial growth factor C/D [K05449]
  PLCB3 (133241372): phosphatidylinositol phospholipase C, beta [K05858; EC 3.1.4.11]
  PLCB2 (133256051): phosphatidylinositol phospholipase C, beta [K05858; EC 3.1.4.11]
  PLCB1 (133258896): phosphatidylinositol phospholipase C, beta [K05858; EC 3.1.4.11]
  PLCB4 (133258898): phosphatidylinositol phospholipase C, beta [K05858; EC 3.1.4.11]
  CREB1 (133227791): cyclic AMP-responsive element-binding protein 1 [K05870]
  COL1A1 (133232236): collagen type I alpha [K06236]
  COL1A2 (133245836): collagen type I alpha [K06236]
  COL4A4 (133229880): collagen type IV alpha [K06237]
  COL4A3 (133229935): collagen type IV alpha [K06237]
  COL4A6 (133243023): collagen type IV alpha [K06237]
  COL4A5 (133243026): collagen type IV alpha [K06237]
  COL4A2 (133258606): collagen type IV alpha [K06237]
  COL4A1 (133258607): collagen type IV alpha [K06237]
  SHC1 (133239926): SHC-transforming protein 1 [K06279]
  KRAS (133248006): GTPase KRas [K07827]
  NRAS (133243503): GTPase NRas [K07828]
  ADCY1 (133246280): adenylate cyclase 1 [K08041; EC 4.6.1.1]
  ADCY2 (133233764): adenylate cyclase 2 [K08042; EC 4.6.1.1]
  ADCY3 (133257352): adenylate cyclase 3 [K08043; EC 4.6.1.1]
  ADCY4 (133255752): adenylate cyclase 4 [K08044; EC 4.6.1.1]
  ADCY5 (133241582): adenylate cyclase 5 [K08045; EC 4.6.1.1]
  ADCY6 (133247454): adenylate cyclase 6 [K08046; EC 4.6.1.1]
  ADCY7 (133230152): adenylate cyclase 7 [K08047; EC 4.6.1.1]
  ADCY8 (133260332): adenylate cyclase 8 [K08048; EC 4.6.1.1]
  ADCY9 (133238190): adenylate cyclase 9 [K08049; EC 4.6.1.1]
  RXFP3 (133233696): relaxin family peptide receptor 3 [K08397]
  133234306: relaxin family peptide receptor 3 [K08397]
  CREB5 (133246201): cyclic AMP-responsive element-binding protein 5 [K09047]
  CREB3L1 (133227026): cyclic AMP-responsive element-binding protein 3 [K09048]
  CREB3L4 (133240447): cyclic AMP-responsive element-binding protein 3 [K09048]
  CREB3L2 (133246471): cyclic AMP-responsive element-binding protein 3 [K09048]
  CREB3L3 (133250867): cyclic AMP-responsive element-binding protein 3 [K09048]
  CREB3 (133253303): cyclic AMP-responsive element-binding protein 3 [K09048]
  ATF6B (133236476): cyclic AMP-dependent transcription factor ATF-6 beta [K09049]
  NOS1 (133228866): nitric-oxide synthase, brain [K13240; EC 1.14.13.39]
  NOS2 (133231844): nitric-oxide synthase, inducible [K13241; EC 1.14.13.39]
  NOS3 (133246648): nitric-oxide synthase, endothelial [K13242; EC 1.14.13.39]
  EDN1 (133236695): endothelin-1 [K16366]
  VEGFB (133241386): vascular endothelial growth factor B [K16858]
  SHC2 (133251159): SHC-transforming protein 2 [K17447]
  SHC3 (133253079): SHC-transforming protein 3 [K17448]
  SHC4 (133254685): SHC-transforming protein 4 [K17449]
  RLN3 (133250545): relaxin 3 [K22000]
